A KEGG organism pathway
Organism: Bradyrhizobium zaerense LLZ17
Genes are placed on KEGG's reference pathway by orthology. The organism may not use every step.
Only part of this genome's gene assignments is listed here.

## Reaction sequence 1
1. Carbamoyl phosphate + L-Ornithine => L-Citrulline. Carbamoyl phosphate + L-Ornithine <=> Orthophosphate + L-Citrulline (R01398, EC 2.1.3.3). Catalysed by ornithine carbamoyltransferase: argF (AB8Z38_25755).
2. L-Citrulline + L-Aspartate => N-(L-Arginino)succinate. ATP + L-Citrulline + L-Aspartate <=> AMP + Diphosphate + N-(L-Arginino)succinate (R01954, EC 6.3.4.5). Catalysed by argininosuccinate synthase: argG (AB8Z38_22695).
3. N-(L-Arginino)succinate => L-Arginine + Fumarate. N-(L-Arginino)succinate <=> Fumarate + L-Arginine (R01086, EC 4.3.2.1). Catalysed by argininosuccinate lyase: argH (AB8Z38_27115).

## Further reactions
  N-Acetyl-L-glutamate => N-Acetyl-L-glutamate 5-phosphate. ATP + N-Acetyl-L-glutamate <=> ADP + N-Acetyl-L-glutamate 5-phosphate (R02649, EC 2.7.2.8). Catalysed by acetylglutamate kinase: argB (AB8Z38_20340).
  N-Acetyl-L-glutamate 5-phosphate => N-Acetyl-L-glutamate 5-semialdehyde. N-Acetyl-L-glutamate 5-semialdehyde + Orthophosphate + NADP+ <=> N-Acetyl-L-glutamate 5-phosphate + NADPH + H+ (R03443, EC 1.2.1.38). Catalysed by N-acetyl-gamma-glutamyl-phosphate reductase: argC (AB8Z38_07625).
  L-Glutamine => Carbamoyl phosphate. 2 ATP + L-Glutamine + HCO3- + H2O <=> 2 ADP + Orthophosphate + L-Glutamate + Carbamoyl phosphate (R00575, EC 6.3.5.5). Catalysed by carbamoyl-phosphate synthase large subunit: carB (AB8Z38_29060); carbamoyl-phosphate synthase small subunit: carA (AB8Z38_29090).
  L-Arginine => L-Ornithine + Urea. L-Arginine + H2O <=> L-Ornithine + Urea (R00551, EC 3.5.3.1). Catalysed by arginase: rocF (AB8Z38_36700).
  L-Glutamine => Ammonia. L-Glutamine + H2O <=> L-Glutamate + Ammonia (R00256, EC 6.3.5.5). Catalysed by carbamoyl-phosphate synthase large subunit: carB; carbamoyl-phosphate synthase small subunit: carA.
  Urea => Ammonia + HCO3-. Urea + 2 H2O <=> HCO3- + 2 Ammonia (R13420, EC 3.5.1.5). Catalysed by urease subunit alpha: ureC (AB8Z38_18955).

Name of this pathway: Arginine biosynthesis - Bradyrhizobium zaerense LLZ17
KEGG pathway bral00220
Class: Metabolism > Amino acid metabolism

## Modules complete in this genome
  Arginine biosynthesis, ornithine => arginine (M00844)
